Phytohormone action > auxin > perception and signal transduction
Oropetium thomaeum, MapMan bin assignment (PLAZA 5.0)

Identifier: 11.2.2
Parent bin: Phytohormone action > auxin
Child terms with annotated genes: Phytohormone action > auxin > perception and signal transduction > substrate adaptor of SCF ubiquitin ligase (TIR1/AFB) (4); Phytohormone action > auxin > perception and signal transduction > transcriptional repressor (IAA/AUX) (25); Phytohormone action > auxin > perception and signal transduction > transcriptional co-repressor (TPL/TPR) (3); Phytohormone action > auxin > perception and signal transduction > signal mediator (ARF7/ARF19) (4)

Phytohormone action > auxin > perception and signal transduction > substrate adaptor of SCF ubiquitin ligase (TIR1/AFB) (4):
Ot_Chr4_g00321, Ot_Chr5_g02934, Ot_Chr1_g04279, Ot_Chr6_g08766

Phytohormone action > auxin > perception and signal transduction > transcriptional repressor (IAA/AUX) (25):
Ot_Chr5_g03920, Ot_Chr10_g24039, Ot_Chr5_g03271, Ot_Chr5_g03158, Ot_Chr2_g06763, Ot_Chr10_g18184, Ot_Chr1_g18978, Ot_Chr6_g01913, Ot_Chr3_gn33930, Ot_Chr4_g08416, Ot_Chr4_g07520, Ot_Chr3_g12447, Ot_Chr5_g03108, Ot_Chr3_g07292, Ot_Chr5_g03613, Ot_Chr3_g17791, Ot_Chr7_g23030, Ot_Chr2_gn32090, Ot_Chr4_g07871, Ot_Chr3_g11619, Ot_Chr1_g04557, Ot_Chr10_g18183, Ot_Chr3_g07359, Ot_Chr2_gn32868, Ot_Chr1_g04654

Phytohormone action > auxin > perception and signal transduction > transcriptional co-repressor (TPL/TPR) (3):
Ot_Chr3_g09739, Ot_Chr4_g00731, Ot_Chr9_g23185

Phytohormone action > auxin > perception and signal transduction > signal mediator (ARF7/ARF19) (4):
Ot_Chr1_g14334, Ot_Chr2_g16300, Ot_Chr2_g17235, Ot_Chr9_g14774
